Organism: Sphagnum fallax
Source: SfallaxCyc enzyme list, placed on PMN pathways by enzyme name (computationally predicted pathway/genome database)

Reaction steps:
1. H+ + AMP + H2O => IMP + ammonium (EC 3.5.4.17, 3.5.4.6)
   enzyme: AMP deaminase, encoded by Sphfalx01G106700, Sphfalx04G005300
2. IMP + H2O + NAD+ <=> XMP + NADH + H+ (EC 1.1.1.205)
   enzyme: inosine 5'-monophosphate dehydrogenase, encoded by Sphfalx14G012400, Sphfalx07G012300, Sphfalx17G041700
3. XMP + H2O => xanthosine + phosphate (EC 3.1.3.5)
   no enzyme is linked to this step in the database
4. xanthosine + H2O => D-ribofuranose + xanthine (EC 3.2.2.1)
   no enzyme is linked to this step in the database
5. IMP + H2O => inosine + phosphate (EC 3.1.3.99, 3.1.3.5)
   enzyme: inosine-5'-phosphate phosphohydrolase, encoded by Sphfalx06G012700
   follows step 1
6. inosine + H2O => D-ribofuranose + hypoxanthine (EC 3.2.2.2)
   no enzyme is linked to this step in the database
7. hypoxanthine + NAD+ + H2O => xanthine + NADH + H+ (EC 1.17.1.4)
   no enzyme is linked to this step in the database
8. xanthine + NAD+ + H2O <=> urate + NADH + H+ (EC 1.17.1.4)
   enzyme: xanthine:NAD+ oxidoreductase, encoded by Sphfalx05G031900
   follows step 4

Genes (7): Sphfalx01G106700, Sphfalx04G005300, Sphfalx14G012400, Sphfalx07G012300, Sphfalx17G041700, Sphfalx06G012700, Sphfalx05G031900

This is the pathway adenosine nucleotides degradation I

Identifier: PWY-6596
Synonyms: purine nucleotide catabolism
Pathway class: Adenosine Nucleotide Degradation
Part of: purine nucleotides degradation I (plants)
Evidence in the reference record: computational

Summary (from the reference record of this pathway):
General Background The distinction between nucleoside degradation and salvage is not always straight forward. A general rule is that degradation pathways start with the nucleotide forms and convert them to simpler forms, eventually leading to complete mineralization, while salvage pathways start with either the nucleoside or the free base form, and convert those to the nucleotide forms. Nucleotide recycling is achieved by a combination of both types - a nucleotide is partially degraded via a degradation pathway, but the products are shuttled into a salvage pathway rather then towrds complete mineralization. About This Pathway In most plants, purine nucleotides are completely degraded to CO2 and ammonia via the ureides S-allantoin and allantoate. This degradation proceeds via the intermediates xanthine and urate. The initial step of AMP degradation is the conversion of AMP to IMP, which is converted to xanthine in two alternative routes, via xanthosine or hypoxanthine. The product of this pathway, urate, is converted to to S-allantoin as described in urate degradation to allantoin. The plant pathway is very similar to that found in mammals. However, mammals do not have the enzyme guanosine deaminase (EC 3.5.4.15) [PMID 14725335] (see purine nucleotides degradation II (aerobic)).
